Organism: Davidia involucrata
Source: MapMan bin assignment (PLAZA 5.0)

Genes assigned to this bin (2):
- Dinv13351
- Dinv26695

MapMan bin: Carbohydrate metabolism > ribose metabolism > ribokinase
Identifier: 3.8.1
Parent bin: Carbohydrate metabolism > ribose metabolism
